# enalapril pharmacokinetics pathway

Organism: Ictidomys tridecemlineatus
Source: Rat Genome Database Pathway Ontology annotations
Evidence codes: ISO sequence orthology

The pathway of processing - absorption, distribution, metabolism or elimination - of enalapril, an ACE inhibitor. Genetic variations can result in changes in the availability of the drug.

Genes annotated directly (1):
- LOC101968921 (angiotensin-converting enzyme): ISO from SMPDB

Identifier: PW:0001708
Parent terms: is a ACE inhibitor pharmacokinetics pathway; is a enalapril drug pathway
